Organism: Oryza sativa Indica Group
Source: PlantRegMap
Method: promoter scan with the factor's binding motif, no further support

Genes with the motif in their promoter (930):
BGIOSGA000069 BGIOSGA000073 BGIOSGA000108 BGIOSGA000136 BGIOSGA000171 BGIOSGA000172 BGIOSGA000174 BGIOSGA000192 BGIOSGA000273 BGIOSGA000299 BGIOSGA000330 BGIOSGA000343 BGIOSGA000363 BGIOSGA000479 BGIOSGA000494 BGIOSGA000532 BGIOSGA000552 BGIOSGA000565 BGIOSGA000655 BGIOSGA000675 BGIOSGA000766 BGIOSGA000799 BGIOSGA000837 BGIOSGA000871 BGIOSGA000986
BGIOSGA000998 BGIOSGA001258 BGIOSGA001326 BGIOSGA001406 BGIOSGA001415 BGIOSGA001467 BGIOSGA001626 BGIOSGA001639 BGIOSGA001640 BGIOSGA001689 BGIOSGA001693 BGIOSGA001717 BGIOSGA001826 BGIOSGA001877 BGIOSGA001882 BGIOSGA001923 BGIOSGA001978 BGIOSGA002023 BGIOSGA002026 BGIOSGA002038 BGIOSGA002067 BGIOSGA002095 BGIOSGA002167 BGIOSGA002213 BGIOSGA002242
BGIOSGA002436 BGIOSGA002489 BGIOSGA002555 BGIOSGA002586 BGIOSGA002815 BGIOSGA002844 BGIOSGA002897 BGIOSGA002932 BGIOSGA002935 BGIOSGA003033 BGIOSGA003076 BGIOSGA003104 BGIOSGA003133 BGIOSGA003155 BGIOSGA003202 BGIOSGA003227 BGIOSGA003314 BGIOSGA003350 BGIOSGA003414 BGIOSGA003478 BGIOSGA003590 BGIOSGA003622 BGIOSGA003653 BGIOSGA003767 BGIOSGA003818
BGIOSGA003861 BGIOSGA003863 BGIOSGA003891 BGIOSGA003996 BGIOSGA004001 BGIOSGA004006 BGIOSGA004023 BGIOSGA004041 BGIOSGA004079 BGIOSGA004347 BGIOSGA004459 BGIOSGA004517 BGIOSGA004643 BGIOSGA004657 BGIOSGA004661 BGIOSGA004696 BGIOSGA004701 BGIOSGA004748 BGIOSGA004750 BGIOSGA004771 BGIOSGA004793 BGIOSGA004863 BGIOSGA004913 BGIOSGA004955 BGIOSGA004987
BGIOSGA004996 BGIOSGA005006 BGIOSGA005013 BGIOSGA005082 BGIOSGA005138 BGIOSGA005185 BGIOSGA005261 BGIOSGA005313 BGIOSGA005316 BGIOSGA005347 BGIOSGA005405 BGIOSGA005412 BGIOSGA005418 BGIOSGA005481 BGIOSGA005482 BGIOSGA005568 BGIOSGA005576 BGIOSGA005580 BGIOSGA005585 BGIOSGA005589 BGIOSGA005647 BGIOSGA005710 BGIOSGA005861 BGIOSGA005949 BGIOSGA006011
BGIOSGA006028 BGIOSGA006046 BGIOSGA006089 BGIOSGA006096 BGIOSGA006321 BGIOSGA006450 BGIOSGA006471 BGIOSGA006606 BGIOSGA006651 BGIOSGA006692 BGIOSGA006822 BGIOSGA006852 BGIOSGA006861 BGIOSGA006874 BGIOSGA006991 BGIOSGA006997 BGIOSGA007112 BGIOSGA007150 BGIOSGA007161 BGIOSGA007220 BGIOSGA007251 BGIOSGA007256 BGIOSGA007280 BGIOSGA007332 BGIOSGA007344
BGIOSGA007387 BGIOSGA007390 BGIOSGA007402 BGIOSGA007429 BGIOSGA007446 BGIOSGA007451 BGIOSGA007472 BGIOSGA007519 BGIOSGA007554 BGIOSGA007563 BGIOSGA007572 BGIOSGA007623 BGIOSGA007638 BGIOSGA007722 BGIOSGA007724 BGIOSGA007826 BGIOSGA007833 BGIOSGA007878 BGIOSGA007879 BGIOSGA007888 BGIOSGA007921 BGIOSGA007924 BGIOSGA007967 BGIOSGA008048 BGIOSGA008071
BGIOSGA008094 BGIOSGA008168 BGIOSGA008431 BGIOSGA008531 BGIOSGA008544 BGIOSGA008627 BGIOSGA008646 BGIOSGA008661 BGIOSGA008706 BGIOSGA008769 BGIOSGA008778 BGIOSGA008799 BGIOSGA008868 BGIOSGA008940 BGIOSGA008954 BGIOSGA008979 BGIOSGA009001 BGIOSGA009076 BGIOSGA009084 BGIOSGA009133 BGIOSGA009137 BGIOSGA009154 BGIOSGA009155 BGIOSGA009170 BGIOSGA009184
BGIOSGA009205 BGIOSGA009316 BGIOSGA009355 BGIOSGA009394 BGIOSGA009438 BGIOSGA009507 BGIOSGA009514 BGIOSGA009546 BGIOSGA009570 BGIOSGA009572 BGIOSGA009605 BGIOSGA009619 BGIOSGA009659 BGIOSGA009807 BGIOSGA009809 BGIOSGA009851 BGIOSGA009857 BGIOSGA009860 BGIOSGA009862 BGIOSGA009868 BGIOSGA009915 BGIOSGA009948 BGIOSGA009959 BGIOSGA009977 BGIOSGA009989
BGIOSGA010095 BGIOSGA010102 BGIOSGA010105 BGIOSGA010267 BGIOSGA010386 BGIOSGA010389 BGIOSGA010418 BGIOSGA010526 BGIOSGA010669 BGIOSGA010676 BGIOSGA010766 BGIOSGA010791 BGIOSGA010793 BGIOSGA010800 BGIOSGA010815 BGIOSGA010921 BGIOSGA011013 BGIOSGA011045 BGIOSGA011139 BGIOSGA011145 BGIOSGA011175 BGIOSGA011335 BGIOSGA011371 BGIOSGA011374 BGIOSGA011424
BGIOSGA011458 BGIOSGA011475 BGIOSGA011503 BGIOSGA011509 BGIOSGA011519 BGIOSGA011536 BGIOSGA011567 BGIOSGA011582 BGIOSGA011614 BGIOSGA011615 BGIOSGA011638 BGIOSGA011701 BGIOSGA011730 BGIOSGA011777 BGIOSGA011799 BGIOSGA011823 BGIOSGA011832 BGIOSGA011837 BGIOSGA011858 BGIOSGA011899 BGIOSGA011902 BGIOSGA011916 BGIOSGA011925 BGIOSGA011933 BGIOSGA012009
BGIOSGA012013 BGIOSGA012065 BGIOSGA012086 BGIOSGA012093 BGIOSGA012206 BGIOSGA012208 BGIOSGA012293 BGIOSGA012294 BGIOSGA012296 BGIOSGA012297 BGIOSGA012332 BGIOSGA012333 BGIOSGA012372 BGIOSGA012383 BGIOSGA012502 BGIOSGA012520 BGIOSGA012617 BGIOSGA012736 BGIOSGA012759 BGIOSGA012762 BGIOSGA012788 BGIOSGA012804 BGIOSGA012915 BGIOSGA012953 BGIOSGA013165
BGIOSGA013226 BGIOSGA013269 BGIOSGA013270 BGIOSGA013355 BGIOSGA013356 BGIOSGA013369 BGIOSGA013462 BGIOSGA013476 BGIOSGA013504 BGIOSGA013517 BGIOSGA013551 BGIOSGA013623 BGIOSGA013641 BGIOSGA013664 BGIOSGA013691 BGIOSGA013692 BGIOSGA013699 BGIOSGA013709 BGIOSGA013740 BGIOSGA013756 BGIOSGA013759 BGIOSGA013821 BGIOSGA013831 BGIOSGA013841 BGIOSGA013935
BGIOSGA014047 BGIOSGA014056 BGIOSGA014067 BGIOSGA014097 BGIOSGA014236 BGIOSGA014284 BGIOSGA014320 BGIOSGA014375 BGIOSGA014394 BGIOSGA014477 BGIOSGA014528 BGIOSGA014569 BGIOSGA014690 BGIOSGA014782 BGIOSGA014786 BGIOSGA014796 BGIOSGA014869 BGIOSGA015078 BGIOSGA015157 BGIOSGA015163 BGIOSGA015266 BGIOSGA015287 BGIOSGA015326 BGIOSGA015347 BGIOSGA015387
BGIOSGA015467 BGIOSGA015520 BGIOSGA015542 BGIOSGA015562 BGIOSGA015567 BGIOSGA015728 BGIOSGA015730 BGIOSGA015767 BGIOSGA015931 BGIOSGA015933 BGIOSGA016017 BGIOSGA016055 BGIOSGA016067 BGIOSGA016109 BGIOSGA016147 BGIOSGA016159 BGIOSGA016244 BGIOSGA016270 BGIOSGA016298 BGIOSGA016311 BGIOSGA016384 BGIOSGA016392 BGIOSGA016518 BGIOSGA016527 BGIOSGA016636
BGIOSGA016691 BGIOSGA016735 BGIOSGA016774 BGIOSGA016807 BGIOSGA016840 BGIOSGA016843 BGIOSGA016868 BGIOSGA016914 BGIOSGA016941 BGIOSGA016976 BGIOSGA016981 BGIOSGA017046 BGIOSGA017084 BGIOSGA017173 BGIOSGA017185 BGIOSGA017195 BGIOSGA017217 BGIOSGA017345 BGIOSGA017425 BGIOSGA017433 BGIOSGA017464 BGIOSGA017469 BGIOSGA017515 BGIOSGA017566 BGIOSGA017605
BGIOSGA017624 BGIOSGA017649 BGIOSGA017653 BGIOSGA017654 BGIOSGA017668 BGIOSGA017711 BGIOSGA017813 BGIOSGA017854 BGIOSGA017916 BGIOSGA017933 BGIOSGA018213 BGIOSGA018264 BGIOSGA018339 BGIOSGA018346 BGIOSGA018357 BGIOSGA018556 BGIOSGA018560 BGIOSGA018577 BGIOSGA018600 BGIOSGA018666 BGIOSGA018694 BGIOSGA018750 BGIOSGA018805 BGIOSGA018827 BGIOSGA018855
BGIOSGA018882 BGIOSGA018937 BGIOSGA018947 BGIOSGA018978 BGIOSGA018983 BGIOSGA019037 BGIOSGA019038 BGIOSGA019090 BGIOSGA019153 BGIOSGA019406 BGIOSGA019540 BGIOSGA019560 BGIOSGA019777 BGIOSGA019802 BGIOSGA019807 BGIOSGA019883 BGIOSGA019929 BGIOSGA019946 BGIOSGA019992 BGIOSGA020017 BGIOSGA020040 BGIOSGA020046 BGIOSGA020104 BGIOSGA020180 BGIOSGA020236
BGIOSGA020273 BGIOSGA020327 BGIOSGA020331 BGIOSGA020432 BGIOSGA020460 BGIOSGA020501 BGIOSGA020562 BGIOSGA020589 BGIOSGA020610 BGIOSGA020614 BGIOSGA020658 BGIOSGA020694 BGIOSGA020774 BGIOSGA020948 BGIOSGA020950 BGIOSGA020989 BGIOSGA021026 BGIOSGA021080 BGIOSGA021096 BGIOSGA021171 BGIOSGA021266 BGIOSGA021358 BGIOSGA021387 BGIOSGA021436 BGIOSGA021458
BGIOSGA021478 BGIOSGA021481 BGIOSGA021482 BGIOSGA021492 BGIOSGA021524 BGIOSGA021552 BGIOSGA021580 BGIOSGA021582 BGIOSGA021653 BGIOSGA021682 BGIOSGA021720 BGIOSGA021764 BGIOSGA021870 BGIOSGA021878 BGIOSGA021984 BGIOSGA022052 BGIOSGA022083 BGIOSGA022121 BGIOSGA022162 BGIOSGA022192 BGIOSGA022238 BGIOSGA022254 BGIOSGA022259 BGIOSGA022285 BGIOSGA022299
BGIOSGA022407 BGIOSGA022411 BGIOSGA022466 BGIOSGA022547 BGIOSGA022590 BGIOSGA022669 BGIOSGA022675 BGIOSGA022691 BGIOSGA022783 BGIOSGA022862 BGIOSGA023100 BGIOSGA023175 BGIOSGA023272 BGIOSGA023275 BGIOSGA023285 BGIOSGA023312 BGIOSGA023313 BGIOSGA023382 BGIOSGA023385 BGIOSGA023437 BGIOSGA023461 BGIOSGA023562 BGIOSGA023662 BGIOSGA023675 BGIOSGA023744
BGIOSGA023873 BGIOSGA023904 BGIOSGA023960 BGIOSGA024064 BGIOSGA024121 BGIOSGA024201 BGIOSGA024216 BGIOSGA024222 BGIOSGA024229 BGIOSGA024278 BGIOSGA024318 BGIOSGA024373 BGIOSGA024412 BGIOSGA024421 BGIOSGA024537 BGIOSGA024540 BGIOSGA024560 BGIOSGA024609 BGIOSGA024612 BGIOSGA024637 BGIOSGA024653 BGIOSGA024671 BGIOSGA024701 BGIOSGA024703 BGIOSGA024713
BGIOSGA024743 BGIOSGA024917 BGIOSGA025034 BGIOSGA025070 BGIOSGA025109 BGIOSGA025123 BGIOSGA025147 BGIOSGA025158 BGIOSGA025247 BGIOSGA025248 BGIOSGA025249 BGIOSGA025282 BGIOSGA025290 BGIOSGA025367 BGIOSGA025380 BGIOSGA025389 BGIOSGA025443 BGIOSGA025454 BGIOSGA025458 BGIOSGA025480 BGIOSGA025565 BGIOSGA025649 BGIOSGA025667 BGIOSGA025757 BGIOSGA025801
BGIOSGA025812 BGIOSGA025989 BGIOSGA026044 BGIOSGA026065 BGIOSGA026079 BGIOSGA026099 BGIOSGA026134 BGIOSGA026225 BGIOSGA026240 BGIOSGA026248 BGIOSGA026257 BGIOSGA026299 BGIOSGA026321 BGIOSGA026369 BGIOSGA026431 BGIOSGA026445 BGIOSGA026476 BGIOSGA026491 BGIOSGA026537 BGIOSGA026559 BGIOSGA026589 BGIOSGA026630 BGIOSGA026654 BGIOSGA026675 BGIOSGA026730
BGIOSGA026764 BGIOSGA026789 BGIOSGA026852 BGIOSGA026868 BGIOSGA026899 BGIOSGA026904 BGIOSGA026964 BGIOSGA026991 BGIOSGA027046 BGIOSGA027098 BGIOSGA027101 BGIOSGA027112 BGIOSGA027210 BGIOSGA027291 BGIOSGA027292 BGIOSGA027416 BGIOSGA027447 BGIOSGA027483 BGIOSGA027526 BGIOSGA027547 BGIOSGA027599 BGIOSGA027628 BGIOSGA027685 BGIOSGA027794 BGIOSGA027802
BGIOSGA027829 BGIOSGA027913 BGIOSGA027916 BGIOSGA027963 BGIOSGA027990 BGIOSGA028001 BGIOSGA028040 BGIOSGA028108 BGIOSGA028122 BGIOSGA028139 BGIOSGA028141 BGIOSGA028281 BGIOSGA028319 BGIOSGA028320 BGIOSGA028342 BGIOSGA028470 BGIOSGA028500 BGIOSGA028550 BGIOSGA028551 BGIOSGA028571 BGIOSGA028572 BGIOSGA028592 BGIOSGA028609 BGIOSGA028629 BGIOSGA028675
BGIOSGA028676 BGIOSGA028681 BGIOSGA028682 BGIOSGA028690 BGIOSGA028713 BGIOSGA028726 BGIOSGA028757 BGIOSGA028879 BGIOSGA028898 BGIOSGA028919 BGIOSGA028920 BGIOSGA028938 BGIOSGA028945 BGIOSGA028949 BGIOSGA028954 BGIOSGA028968 BGIOSGA029008 BGIOSGA029019 BGIOSGA029029 BGIOSGA029030 BGIOSGA029050 BGIOSGA029105 BGIOSGA029106 BGIOSGA029160 BGIOSGA029161
BGIOSGA029212 BGIOSGA029309 BGIOSGA029353 BGIOSGA029356 BGIOSGA029358 BGIOSGA029371 BGIOSGA029403 BGIOSGA029431 BGIOSGA029458 BGIOSGA029475 BGIOSGA029519 BGIOSGA029532 BGIOSGA029553 BGIOSGA029568 BGIOSGA029571 BGIOSGA029594 BGIOSGA029609 BGIOSGA029633 BGIOSGA029691 BGIOSGA029722 BGIOSGA029851 BGIOSGA029857 BGIOSGA029893 BGIOSGA029929 BGIOSGA029935
BGIOSGA030011 BGIOSGA030042 BGIOSGA030069 BGIOSGA030072 BGIOSGA030092 BGIOSGA030117 BGIOSGA030118 BGIOSGA030138 BGIOSGA030168 BGIOSGA030360 BGIOSGA030412 BGIOSGA030420 BGIOSGA030440 BGIOSGA030458 BGIOSGA030530 BGIOSGA030531 BGIOSGA030566 BGIOSGA030640 BGIOSGA030652 BGIOSGA030663 BGIOSGA030666 BGIOSGA030691 BGIOSGA030732 BGIOSGA030741 BGIOSGA030766
BGIOSGA030832 BGIOSGA030842 BGIOSGA030880 BGIOSGA030940 BGIOSGA030953 BGIOSGA030971 BGIOSGA030975 BGIOSGA030980 BGIOSGA030988 BGIOSGA031008 BGIOSGA031175 BGIOSGA031219 BGIOSGA031289 BGIOSGA031375 BGIOSGA031629 BGIOSGA031682 BGIOSGA031724 BGIOSGA031754 BGIOSGA031798 BGIOSGA031923 BGIOSGA031934 BGIOSGA031938 BGIOSGA032001 BGIOSGA032114 BGIOSGA032116
BGIOSGA032176 BGIOSGA032200 BGIOSGA032247 BGIOSGA032249 BGIOSGA032343 BGIOSGA032351 BGIOSGA032495 BGIOSGA032504 BGIOSGA032537 BGIOSGA032580 BGIOSGA032629 BGIOSGA032662 BGIOSGA032663 BGIOSGA032775 BGIOSGA032800 BGIOSGA032881 BGIOSGA032942 BGIOSGA033018 BGIOSGA033085 BGIOSGA033118 BGIOSGA033134 BGIOSGA033135 BGIOSGA033191 BGIOSGA033222 BGIOSGA033300
BGIOSGA033322 BGIOSGA033385 BGIOSGA033391 BGIOSGA033409 BGIOSGA033465 BGIOSGA033471 BGIOSGA033502 BGIOSGA033600 BGIOSGA033607 BGIOSGA033701 BGIOSGA033723 BGIOSGA033759 BGIOSGA033770 BGIOSGA033779 BGIOSGA033821 BGIOSGA033880 BGIOSGA034037 BGIOSGA034115 BGIOSGA034130 BGIOSGA034241 BGIOSGA034282 BGIOSGA034354 BGIOSGA034366 BGIOSGA034386 BGIOSGA034463
BGIOSGA034562 BGIOSGA034563 BGIOSGA034668 BGIOSGA034680 BGIOSGA034687 BGIOSGA034727 BGIOSGA034785 BGIOSGA034825 BGIOSGA034829 BGIOSGA034831 BGIOSGA034885 BGIOSGA034962 BGIOSGA034986 BGIOSGA035008 BGIOSGA035058 BGIOSGA035102 BGIOSGA035140 BGIOSGA035253 BGIOSGA035255 BGIOSGA035258 BGIOSGA035270 BGIOSGA035279 BGIOSGA035284 BGIOSGA035356 BGIOSGA035362
BGIOSGA035367 BGIOSGA035423 BGIOSGA035467 BGIOSGA035488 BGIOSGA035554 BGIOSGA035555 BGIOSGA035559 BGIOSGA035613 BGIOSGA035642 BGIOSGA035643 BGIOSGA035645 BGIOSGA035652 BGIOSGA035666 BGIOSGA035697 BGIOSGA035736 BGIOSGA035769 BGIOSGA035792 BGIOSGA035867 BGIOSGA035868 BGIOSGA035894 BGIOSGA035900 BGIOSGA035901 BGIOSGA035911 BGIOSGA035912 BGIOSGA035930
BGIOSGA035988 BGIOSGA035989 BGIOSGA036004 BGIOSGA036008 BGIOSGA036094 BGIOSGA036098 BGIOSGA036118 BGIOSGA036136 BGIOSGA036194 BGIOSGA036315 BGIOSGA036572 BGIOSGA036580 BGIOSGA036591 BGIOSGA036620 BGIOSGA036627 BGIOSGA036642 BGIOSGA036685 BGIOSGA036738 BGIOSGA036873 BGIOSGA036880 BGIOSGA036893 BGIOSGA036895 BGIOSGA036915 BGIOSGA036976 BGIOSGA036980
BGIOSGA037021 BGIOSGA037039 BGIOSGA037066 BGIOSGA037070 BGIOSGA037143 BGIOSGA037144 BGIOSGA037183 BGIOSGA037201 BGIOSGA037230 BGIOSGA037254 BGIOSGA037259 BGIOSGA037262 BGIOSGA037275 BGIOSGA037303 BGIOSGA037308 BGIOSGA037380 BGIOSGA037396 BGIOSGA037454 BGIOSGA037519 BGIOSGA037522 BGIOSGA037529 BGIOSGA037610 BGIOSGA037646 BGIOSGA037680 BGIOSGA037736
BGIOSGA037737 BGIOSGA037749 BGIOSGA037784 BGIOSGA037903 BGIOSGA038086 BGIOSGA038088 BGIOSGA038200 BGIOSGA038207 BGIOSGA038246 BGIOSGA038452 BGIOSGA038491 BGIOSGA038594 BGIOSGA038619 BGIOSGA038645 BGIOSGA038659 BGIOSGA038738 BGIOSGA038940 BGIOSGA039019 BGIOSGA039078 BGIOSGA039131 BGIOSGA039448 BGIOSGA039678 BGIOSGA039708 BGIOSGA039985 BGIOSGA040043
BGIOSGA040472 BGIOSGA040505 BGIOSGA040526 BGIOSGA040578 BGIOSGA040692

Regulon: BGIOSGA031910 targets
